Organism: Rattus norvegicus (translated from human by orthology)
Evidence: text mining, prediction, high-throughput screens or automatic expansion of pathway diagrams; not curated as such by hand

Text-mined or predicted regulation:
- Egf acts on [this gene product] [BEL-Large-Corpus; PMID 17081983]
- A0A0G2JSI8 induces transcription of [this gene product] [ExTRI; PMID 23146908]
- Esr1 induces transcription of [this gene product] [ExTRI; PMID 23801113]
- Zfp362 induces transcription of [this gene product] [ExTRI; PMID 23801113]
- Transcription factors without a cited paper, each regulates transcription of [this gene product]: A0A8I5ZMQ8, A6IHU9, E2f4, Egr1, Ets1, Fos, Foxa1, Gata2, Hnf4a, Mitf, Prdm14, Zfp263 [PAZAR, DoRothEA confidence D]; A6HTZ6, E2f6, Max, Suz12 [ENCODE-proximal]; Foxp1 [JASPAR, PAZAR, DoRothEA confidence C]; Tfdp1 [ReMap, DoRothEA confidence D]
- Phosphorylation at Ser93 by Egf [BEL-Large-Corpus; PMID 17081983]
- Phosphorylation at Ser284 by Egf [BEL-Large-Corpus; PMID 17081983]
- Phosphorylation at Ser285 by Egf [BEL-Large-Corpus; PMID 17081983]

Target: Aatf
Identifier: Q9QYW0
Protein name: Protein AATF